A KEGG organism pathway
Organism: Cronobacter condimenti (Prokaryotes > Bacteria > Enterobacteria > Cronobacter)
Derived from the reference map by orthology, which does not show that the pathway is active here.

## Reactions
* L-Arginine <=> D-Arginine (R00567, EC 5.1.1.10). Catalysed by amino-acid racemase: AFK62_16030.
* L-Alanine <=> D-Alanine (R00401, EC 5.1.1.1). Catalysed by alanine racemase: AFK62_11195, alr (AFK62_17845).
* D-Alanine => D-Alanyl-D-alanine. ATP + 2 D-Alanine <=> ADP + Orthophosphate + D-Alanyl-D-alanine (R01150, EC 6.3.2.4). Catalysed by D-alanine-D-alanine ligase: ddl (AFK62_03675), AFK62_04830.
* L-Glutamine <=> D-Glutamine (R00579, EC 5.1.1.10). Catalysed by amino-acid racemase: AFK62_16030.
* D-Glutamine => D-Glutamate. D-Glutamine + H2O <=> D-Glutamate + Ammonia (R01579, EC 3.5.1.2). Catalysed by glutaminase: AFK62_09740.
* D-Glutamate => UDP-N-acetylmuramoyl-L-alanyl-D-glutamate. ATP + UDP-N-acetylmuramoyl-L-alanine + D-Glutamate <=> ADP + Orthophosphate + UDP-N-acetylmuramoyl-L-alanyl-D-glutamate (R02783, EC 6.3.2.9). Catalysed by UDP-N-acetylmuramoylalanine--D-glutamate ligase: murD (AFK62_03655).
* N-Acetyl-D-glutamate <=> N-Acetyl-L-glutamate (R13097, EC 5.1.1.25). Catalysed by L-Ala-D/L-Glu epimerase / N-acetyl-D-glutamate racemase: AFK62_10370.
* L-Glutamate <=> D-Glutamate (R00260, EC 5.1.1.3). Catalysed by glutamate racemase: AFK62_01150.
* L-Serine <=> D-Serine (R00589, EC 5.1.1.10). Catalysed by amino-acid racemase: AFK62_16030.
* L-Ornithine <=> D-Ornithine (R00672, EC 5.1.1.10). Catalysed by amino-acid racemase: AFK62_16030.
* D-Phenylalanine => Phenylpyruvate. D-Phenylalanine + H2O + Quinone <=> Phenylpyruvate + Ammonia + Hydroquinone (R01374, EC 1.4.5.1). Catalysed by D-amino-acid dehydrogenase: AFK62_11200.
* L-Cysteine <=> D-Cysteine (R00903, EC 5.1.1.10). Catalysed by amino-acid racemase: AFK62_16030.
* D-Cysteine => Pyruvate. D-Cysteine + H2O <=> Hydrogen sulfide + Ammonia + Pyruvate (R01874, EC 4.4.1.15). Catalysed by D-cysteine desulfhydrase: AFK62_11980.
* LL-2,6-Diaminoheptanedioate <=> meso-2,6-Diaminoheptanedioate (R02735, EC 5.1.1.7). Catalysed by diaminopimelate epimerase: dapF (AFK62_01390).
* meso-2,6-Diaminoheptanedioate => L-Lysine. meso-2,6-Diaminoheptanedioate <=> L-Lysine + CO2 (R00451, EC 4.1.1.20). Catalysed by diaminopimelate decarboxylase: AFK62_16020.
* L-Lysine <=> D-Lysine (R00460, EC 5.1.1.10). Catalysed by amino-acid racemase: AFK62_16030.

The pathway described above: D-Amino acid metabolism - Cronobacter condimenti
KEGG pathway ccon00470
Class: Metabolism > Metabolism of other amino acids
